Organism: Microvirga lotononidis. Proteins placed by automatic annotation (unreviewed entries).

Member: D-alanine--D-alanine ligase (EC 6.3.2.4). Genes: ddl (MicloDRAFT_00045400, I4YVH1), ddl (MicloDRAFT_00049020, I4YWH8)
  2 D-alanine + ATP = D-alanyl-D-alanine + ADP + phosphate + H(+) [RHEA:11224]
Member: UDP-N-acetylmuramate dehydrogenase (EC 1.3.1.98). Genes: murB (MicloDRAFT_00045390, I4YVH0)
  UDP-N-acetyl-alpha-D-muramate + NADP(+) = UDP-N-acetyl-3-O-(1-carboxyvinyl)-alpha-D-glucosamine + NADPH + H(+) [RHEA:12248]
Member: glutamate racemase (EC 5.1.1.3). Genes: murI (MicloDRAFT_00064000, I4YNY1)
  L-glutamate = D-glutamate [RHEA:12813]
Member: UDP-N-acetylmuramoyl-L-alanine--D-glutamate ligase (EC 6.3.2.9). Genes: murD (MicloDRAFT_00045350, I4YVG6)
  UDP-N-acetyl-alpha-D-muramoyl-L-alanine + D-glutamate + ATP = UDP-N-acetyl-alpha-D-muramoyl-L-alanyl-D-glutamate + ADP + phosphate + H(+) [RHEA:16429]
Member: UDP-N-acetylglucosamine 1-carboxyvinyltransferase (EC 2.5.1.7). Genes: murA (MicloDRAFT_00065000, I4YP80)
  phosphoenolpyruvate + UDP-N-acetyl-alpha-D-glucosamine = UDP-N-acetyl-3-O-(1-carboxyvinyl)-alpha-D-glucosamine + phosphate [RHEA:18681]
Member: UDP-N-acetylmuramate--L-alanine ligase (EC 6.3.2.8). Genes: murC (MicloDRAFT_00045380, I4YVG9)
  UDP-N-acetyl-alpha-D-muramate + L-alanine + ATP = UDP-N-acetyl-alpha-D-muramoyl-L-alanine + ADP + phosphate + H(+) [RHEA:23372]
Member: UDP-N-acetylmuramoyl-L-alanyl-D-glutamate--2,6-diaminopimelate ligase (EC 6.3.2.13). Genes: murE (MicloDRAFT_00045320, I4YVG3)
  UDP-N-acetyl-alpha-D-muramoyl-L-alanyl-D-glutamate + meso-2,6-diaminopimelate + ATP = UDP-N-acetyl-alpha-D-muramoyl-L-alanyl-gamma-D-glutamyl-meso-2,6-diaminopimelate + ADP + phosphate + H(+) [RHEA:23676]
Member: peptidoglycan glycosyltransferase (EC 2.4.99.28). Genes: MicloDRAFT_00052710 (I4YKR5), MicloDRAFT_00062330 (I4YNG4), MicloDRAFT_00034090 (I4YSB6), MicloDRAFT_00017840 (I4YZC0), MicloDRAFT_00018860 (I4YZL8), MicloDRAFT_00019490 (I4YZS9), mtgA (MicloDRAFT_00057690, U5FCF4)
  [GlcNAc-(1->4)-Mur2Ac(oyl-L-Ala-gamma-D-Glu-L-Lys-D-Ala-D-Ala)](n)-di-trans,octa-cis-undecaprenyl diphosphate + beta-D-GlcNAc-(1->4)-Mur2Ac(oyl-L-Ala-gamma-D-Glu-L-Lys-D-Ala-D-Ala)-di-trans,octa-cis-undecaprenyl diphosphate = [GlcNAc-(1->4)-Mur2Ac(oyl-L-Ala-gamma-D-Glu-L-Lys-D-Ala-D-Ala)](n+1)-di-trans,octa-cis-undecaprenyl diphosphate + di-trans,octa-cis-undecaprenyl diphosphate + H(+) [RHEA:23708]
Member: UDP-N-acetylmuramoyl-tripeptide--D-alanyl-D-alanine ligase (EC 6.3.2.10). Genes: murF (MicloDRAFT_00045330, I4YVG4)
  D-alanyl-D-alanine + UDP-N-acetyl-alpha-D-muramoyl-L-alanyl-gamma-D-glutamyl-meso-2,6-diaminopimelate + ATP = UDP-N-acetyl-alpha-D-muramoyl-L-alanyl-gamma-D-glutamyl-meso-2,6-diaminopimeloyl-D-alanyl-D-alanine + ADP + phosphate + H(+) [RHEA:28374]
Member: phospho-N-acetylmuramoyl-pentapeptide-transferase (EC 2.7.8.13). Genes: mraY (MicloDRAFT_00045340, I4YVG5)
  UDP-N-acetyl-alpha-D-muramoyl-L-alanyl-gamma-D-glutamyl-meso-2,6-diaminopimeloyl-D-alanyl-D-alanine + di-trans,octa-cis-undecaprenyl phosphate = di-trans,octa-cis-undecaprenyl diphospho-N-acetyl-alpha-D-muramoyl-L-alanyl-D-glutamyl-meso-2,6-diaminopimeloyl-D-alanyl-D-alanine + UMP [RHEA:28386]
Member: undecaprenyldiphospho-muramoylpentapeptide beta-N-acetylglucosaminyltransferase (EC 2.4.1.227). Genes: murG (MicloDRAFT_00045370, I4YVG8)
  di-trans,octa-cis-undecaprenyl diphospho-N-acetyl-alpha-D-muramoyl-L-alanyl-D-glutamyl-meso-2,6-diaminopimeloyl-D-alanyl-D-alanine + UDP-N-acetyl-alpha-D-glucosamine = di-trans,octa-cis-undecaprenyl diphospho-[N-acetyl-alpha-D-glucosaminyl-(1->4)]-N-acetyl-alpha-D-muramoyl-L-alanyl-D-glutamyl-meso-2,6-diaminopimeloyl-D-alanyl-D-alanine + UDP + H(+) [RHEA:31227]
Other members. Genes: MicloDRAFT_00051740 (I4YKH0), MicloDRAFT_00052810 (I4YKS4), MicloDRAFT_00057820 (I4YM70), MicloDRAFT_00060080 (I4YMU1), MicloDRAFT_00061570 (I4YN88), murJ (MicloDRAFT_00062540, I4YNI5), MicloDRAFT_00068150 (I4YQ41), MicloDRAFT_00068640 (I4YQ90), MicloDRAFT_00028580 (I4YQR7), MicloDRAFT_00034290 (I4YSD6), MicloDRAFT_00034720 (I4YSH7), MicloDRAFT_00036030 (I4YSV7), MicloDRAFT_00039020 (I4YTP8), MicloDRAFT_00040880 (I4YU78), MicloDRAFT_00043610 (I4YUZ5), MicloDRAFT_00047400 (I4YW20), MicloDRAFT_00049530 (I4YWM8), MicloDRAFT_00050380 (I4YWW1), MicloDRAFT_00016510 (I4YYY7), murJ (MicloDRAFT_00017340, I4YZ70), MicloDRAFT_00018810 (I4YZL5), MicloDRAFT_00020030 (I4YZY0), MicloDRAFT_00021130 (I4Z090), MicloDRAFT_00022230 (I4Z0J9)

Pathway: peptidoglycan biosynthesis (cell wall biogenesis) in Microvirga lotononidis.
